Photosynthesis > calvin cycle > ribulose-1,5-bisphosphat carboxylase/oxygenase (RuBisCo) activity > RuBisCo heterodimer
Helianthus annuus, MapMan bin assignment (PLAZA 5.0)

Identifier: 1.2.1.1
Parent bin: Photosynthesis > calvin cycle > ribulose-1,5-bisphosphat carboxylase/oxygenase (RuBisCo) activity
Child terms with annotated genes: Photosynthesis > calvin cycle > ribulose-1,5-bisphosphat carboxylase/oxygenase (RuBisCo) activity > RuBisCo heterodimer > large subunit (11); Photosynthesis > calvin cycle > ribulose-1,5-bisphosphat carboxylase/oxygenase (RuBisCo) activity > RuBisCo heterodimer > small subunit (11)

Photosynthesis > calvin cycle > ribulose-1,5-bisphosphat carboxylase/oxygenase (RuBisCo) activity > RuBisCo heterodimer > large subunit (11):
HanXRQChr02g0041551 HanXRQChr00c0702g0576841 HanXRQChr08g0210331 HanXRQChr10g0284221 HanXRQChr01g0020381 HanXRQChr07g0200981 HanXRQChr02g0044921 HanXRQCPg0580011 HanXRQChr11g0326801 HanXRQChr10g0289241 HanXRQChr10g0283531

Photosynthesis > calvin cycle > ribulose-1,5-bisphosphat carboxylase/oxygenase (RuBisCo) activity > RuBisCo heterodimer > small subunit (11):
HanXRQChr12g0365931, HanXRQChr11g0325361, HanXRQChr11g0325011, HanXRQChr16g0523951, HanXRQChr11g0330621, HanXRQChr17g0563041, HanXRQChr16g0524811, HanXRQChr11g0325351, HanXRQChr11g0325341, HanXRQChr10g0308491, HanXRQChr11g0325331
